MapMan bin: Photosynthesis > photophosphorylation > photosystem I > PS-I complex > component PsaH
Species: Beta vulgaris
Database: MapMan bin assignment (PLAZA 5.0)
Identifier: 1.1.4.2.8
Parent bin: Photosynthesis > photophosphorylation > photosystem I > PS-I complex

Genes assigned to this bin (1):
- EL10Ac9g22029
